vitamin E biosynthesis (tocopherols)

Organism: Linum usitatissimum
Source: FlaxCyc enzyme list, placed on PMN pathways by enzyme name (computationally predicted pathway/genome database)

Identifier: PWY-1422
Synonyms: tocopherol biosynthesis
Pathway class: Vitamin Biosynthesis; Quinol and Quinone Biosynthesis
Evidence in the reference record: computational

Summary (from the reference record of this pathway):
Vitamin E refers to a collection of tocopherols including alpha-, beta-, gamma-, and delta-tocopherols which differ only in the number and position of methyl groups on the chromanol ring. Tocopherols are essential dietary components for humans and animals and act primarily as antioxidants. As for plants, they are proposed to be involved in the protection of chloroplast lipids and chlorophylls against oxidative damages. Alpha-tocopherol has been shown with the highest vitamin E activity. Tocopherols are synthesized only by photosynthetic organisms. Genes of all the pathway enzymes have been cloned from Arabidopsis.

Reactions in order:
1. 3-(4-hydroxyphenyl)pyruvate + dioxygen => CO2 + homogentisate (EC 1.13.11.27; 4-HYDROXYPHENYLPYRUVATE-DIOXYGENASE-RXN)
   enzyme: 4-hydroxyphenylpyruvate dioxygenase, encoded by LUS10020740.G, LUS10029820.G
2. H+ + homogentisate + phytyl diphosphate => 2-methyl-6-phytyl-1,4-benzoquinol + CO2 + diphosphate (EC 2.5.1.115; RXN-2541)
   enzyme: homogentisate phytyltransferase, encoded by LUS10029321.G, LUS10016221.G, LUS10006961.G, LUS10025472.G
3. S-adenosyl-L-methionine + 2-methyl-6-phytyl-1,4-benzoquinol => H+ + 2,3-dimethyl-6-phytyl-1,4-benzoquinol + S-adenosyl-L-homocysteine (EC 2.1.1.295; RXN-2542)
   enzyme: 2-methyl-6-phytyl-1,4-benzoquinone methyltransferase, encoded by LUS10003095.G, LUS10018747.G, LUS10017673.G, LUS10033614.G, LUS10024832.G, LUS10014711.G, LUS10004090.G
4. 2,3-dimethyl-6-phytyl-1,4-benzoquinol => γ-tocopherol (EC 5.5.1.24; RXN-2543)
   enzyme: gamma-tocopherol cyclase, encoded by LUS10011696.G, LUS10009501.G
5. S-adenosyl-L-methionine + γ-tocopherol => H+ + S-adenosyl-L-homocysteine + α-tocopherol (EC 2.1.1.95; TOCOPHEROL-O-METHYLTRANSFERASE-RXN)
   enzyme: gamma-tocopherol methyltransferase, encoded by LUS10029736.G, LUS10039385.G, LUS10042197.G, LUS10020357.G, LUS10018954.G, LUS10006626.G, LUS10009537.G, LUS10042767.G
6. 2-methyl-6-phytyl-1,4-benzoquinol => δ-tocopherol (EC 5.5.1.24; RXN-2561)
   enzyme: delta-tocopherol cyclase, encoded by LUS10011696.G, LUS10009501.G
   follows step 2
7. S-adenosyl-L-methionine + δ-tocopherol => H+ + β-tocopherol + S-adenosyl-L-homocysteine (EC 2.1.1.95; RXN-2562)
   enzyme: delta-tocopherol methyltransferase, encoded by LUS10029736.G, LUS10039385.G, LUS10042197.G, LUS10020357.G, LUS10018954.G, LUS10006626.G, LUS10009537.G, LUS10042767.G

Genes (23): LUS10020740.G, LUS10029820.G, LUS10029321.G, LUS10016221.G, LUS10006961.G, LUS10025472.G, LUS10003095.G, LUS10018747.G, LUS10017673.G, LUS10033614.G, LUS10024832.G, LUS10014711.G, LUS10004090.G, LUS10011696.G, LUS10009501.G, LUS10029736.G, LUS10039385.G, LUS10042197.G, LUS10020357.G, LUS10018954.G, LUS10006626.G, LUS10009537.G, LUS10042767.G
